Triacylglycerol degradation in Nothobranchius furzeri

Class: Glycerolipid metabolism. Proteins placed by automatic annotation (unreviewed entries).

Member: triacylglycerol lipase (EC 3.1.1.3); hormone-sensitive lipase (EC 3.1.1.79). Genes: lipea (A0A8C6PVK5)
  a triacylglycerol + H2O = a diacylglycerol + a fatty acid + H(+) [RHEA:12044]
  1-(9Z-octadecenoyl)-glycerol + H2O = glycerol + (9Z)-octadecenoate + H(+) [RHEA:38487]
  1,2,3-tri-(9Z-octadecenoyl)-glycerol + H2O = di-(9Z)-octadecenoylglycerol + (9Z)-octadecenoate + H(+) [RHEA:38575]
  1,2-di-(9Z-octadecenoyl)-glycerol + (9Z)-octadecenoate + H(+) = 1,2,3-tri-(9Z-octadecenoyl)-glycerol + H2O [RHEA:38379]
  2-(9Z-octadecenoyl)-glycerol + H2O = glycerol + (9Z)-octadecenoate + H(+) [RHEA:38491]
  2-(5Z,8Z,11Z,14Z-eicosatetraenoyl)-glycerol + H2O = glycerol + (5Z,8Z,11Z,14Z)-eicosatetraenoate + H(+) [RHEA:26132]
  all-trans-retinyl hexadecanoate + H2O = all-trans-retinol + hexadecanoate + H(+) [RHEA:13933]
  1-O-hexadecyl-2-acetyl-sn-glycerol + H2O = 1-O-hexadecyl-sn-glycerol + acetate + H(+) [RHEA:38563]
  cholesteryl (9Z-octadecenoate) + H2O = cholesterol + (9Z)-octadecenoate + H(+) [RHEA:33875]
  2,3-di-(9Z)-octadecenoyl-sn-glycerol + H2O = 2-(9Z-octadecenoyl)-glycerol + (9Z)-octadecenoate + H(+) [RHEA:38383]
  1,2-di-(9Z-octadecenoyl)-glycerol + H2O = 2-(9Z-octadecenoyl)-glycerol + (9Z)-octadecenoate + H(+) [RHEA:38659]
  1,3-di-(9Z-octadecenoyl)-glycerol + H2O = 1-(9Z-octadecenoyl)-glycerol + (9Z)-octadecenoate + H(+) [RHEA:39939]
  a diacylglycerol + H2O = a monoacylglycerol + a fatty acid + H(+) [RHEA:32731]
  a monoacylglycerol + H2O = glycerol + a fatty acid + H(+) [RHEA:15245]
  1,2-di-(9Z-octadecenoyl)-sn-glycerol + H2O = (9Z-octadecenoyl)-glycerol + (9Z)-octadecenoate + H(+) [RHEA:39935]
  1,2-di-(9Z-octadecenoyl)-glycerol + H2O = (9Z-octadecenoyl)-glycerol + (9Z)-octadecenoate + H(+) [RHEA:38455]
Member: triacylglycerol lipase (EC 3.1.1.3); hormone-sensitive lipase (EC 3.1.1.79). Genes: lipeb (A0A8C6KMV1)
  a triacylglycerol + H2O = a diacylglycerol + a fatty acid + H(+) [RHEA:12044]
  1-(9Z-octadecenoyl)-glycerol + H2O = glycerol + (9Z)-octadecenoate + H(+) [RHEA:38487]
  1,2,3-tri-(9Z-octadecenoyl)-glycerol + H2O = di-(9Z)-octadecenoylglycerol + (9Z)-octadecenoate + H(+) [RHEA:38575]
  1,2-di-(9Z-octadecenoyl)-glycerol + (9Z)-octadecenoate + H(+) = 1,2,3-tri-(9Z-octadecenoyl)-glycerol + H2O [RHEA:38379]
  2-(9Z-octadecenoyl)-glycerol + H2O = glycerol + (9Z)-octadecenoate + H(+) [RHEA:38491]
  2-(5Z,8Z,11Z,14Z-eicosatetraenoyl)-glycerol + H2O = glycerol + (5Z,8Z,11Z,14Z)-eicosatetraenoate + H(+) [RHEA:26132]
  a monoacylglycerol + H2O = glycerol + a fatty acid + H(+) [RHEA:15245]
  all-trans-retinyl hexadecanoate + H2O = all-trans-retinol + hexadecanoate + H(+) [RHEA:13933]
  1,2-di-(9Z-octadecenoyl)-glycerol + H2O = (9Z-octadecenoyl)-glycerol + (9Z)-octadecenoate + H(+) [RHEA:38455]
  1,2-di-(9Z-octadecenoyl)-sn-glycerol + H2O = (9Z-octadecenoyl)-glycerol + (9Z)-octadecenoate + H(+) [RHEA:39935]
  a diacylglycerol + H2O = a monoacylglycerol + a fatty acid + H(+) [RHEA:32731]
  1,3-di-(9Z-octadecenoyl)-glycerol + H2O = 1-(9Z-octadecenoyl)-glycerol + (9Z)-octadecenoate + H(+) [RHEA:39939]
  cholesteryl (9Z-octadecenoate) + H2O = cholesterol + (9Z)-octadecenoate + H(+) [RHEA:33875]
  2,3-di-(9Z)-octadecenoyl-sn-glycerol + H2O = 2-(9Z-octadecenoyl)-glycerol + (9Z)-octadecenoate + H(+) [RHEA:38383]
  1,2-di-(9Z-octadecenoyl)-glycerol + H2O = 2-(9Z-octadecenoyl)-glycerol + (9Z)-octadecenoate + H(+) [RHEA:38659]
  1-O-hexadecyl-2-acetyl-sn-glycerol + H2O = 1-O-hexadecyl-sn-glycerol + acetate + H(+) [RHEA:38563]
Member: triacylglycerol lipase (EC 3.1.1.3); hormone-sensitive lipase (EC 3.1.1.79). Genes: lipea (A0A8C6PWV7)
  a triacylglycerol + H2O = a diacylglycerol + a fatty acid + H(+) [RHEA:12044]
  1-(9Z-octadecenoyl)-glycerol + H2O = glycerol + (9Z)-octadecenoate + H(+) [RHEA:38487]
  1,2,3-tri-(9Z-octadecenoyl)-glycerol + H2O = di-(9Z)-octadecenoylglycerol + (9Z)-octadecenoate + H(+) [RHEA:38575]
  2-(9Z-octadecenoyl)-glycerol + H2O = glycerol + (9Z)-octadecenoate + H(+) [RHEA:38491]
  1,2-di-(9Z-octadecenoyl)-glycerol + (9Z)-octadecenoate + H(+) = 1,2,3-tri-(9Z-octadecenoyl)-glycerol + H2O [RHEA:38379]
  2-(5Z,8Z,11Z,14Z-eicosatetraenoyl)-glycerol + H2O = glycerol + (5Z,8Z,11Z,14Z)-eicosatetraenoate + H(+) [RHEA:26132]
  a monoacylglycerol + H2O = glycerol + a fatty acid + H(+) [RHEA:15245]
  1,2-di-(9Z-octadecenoyl)-sn-glycerol + H2O = (9Z-octadecenoyl)-glycerol + (9Z)-octadecenoate + H(+) [RHEA:39935]
  1-O-hexadecyl-2-acetyl-sn-glycerol + H2O = 1-O-hexadecyl-sn-glycerol + acetate + H(+) [RHEA:38563]
  2,3-di-(9Z)-octadecenoyl-sn-glycerol + H2O = 2-(9Z-octadecenoyl)-glycerol + (9Z)-octadecenoate + H(+) [RHEA:38383]
  1,2-di-(9Z-octadecenoyl)-glycerol + H2O = 2-(9Z-octadecenoyl)-glycerol + (9Z)-octadecenoate + H(+) [RHEA:38659]
  cholesteryl (9Z-octadecenoate) + H2O = cholesterol + (9Z)-octadecenoate + H(+) [RHEA:33875]
  1,2-di-(9Z-octadecenoyl)-glycerol + H2O = (9Z-octadecenoyl)-glycerol + (9Z)-octadecenoate + H(+) [RHEA:38455]
  1,3-di-(9Z-octadecenoyl)-glycerol + H2O = 1-(9Z-octadecenoyl)-glycerol + (9Z)-octadecenoate + H(+) [RHEA:39939]
  a diacylglycerol + H2O = a monoacylglycerol + a fatty acid + H(+) [RHEA:32731]
  all-trans-retinyl hexadecanoate + H2O = all-trans-retinol + hexadecanoate + H(+) [RHEA:13933]
Member: triacylglycerol lipase (EC 3.1.1.3); hormone-sensitive lipase (EC 3.1.1.79). Genes: lipeb (A0A8C6KKQ6)
  a triacylglycerol + H2O = a diacylglycerol + a fatty acid + H(+) [RHEA:12044]
  1-(9Z-octadecenoyl)-glycerol + H2O = glycerol + (9Z)-octadecenoate + H(+) [RHEA:38487]
  1,2,3-tri-(9Z-octadecenoyl)-glycerol + H2O = di-(9Z)-octadecenoylglycerol + (9Z)-octadecenoate + H(+) [RHEA:38575]
  2-(9Z-octadecenoyl)-glycerol + H2O = glycerol + (9Z)-octadecenoate + H(+) [RHEA:38491]
  1,2-di-(9Z-octadecenoyl)-glycerol + (9Z)-octadecenoate + H(+) = 1,2,3-tri-(9Z-octadecenoyl)-glycerol + H2O [RHEA:38379]
  2-(5Z,8Z,11Z,14Z-eicosatetraenoyl)-glycerol + H2O = glycerol + (5Z,8Z,11Z,14Z)-eicosatetraenoate + H(+) [RHEA:26132]
  a monoacylglycerol + H2O = glycerol + a fatty acid + H(+) [RHEA:15245]
  1,3-di-(9Z-octadecenoyl)-glycerol + H2O = 1-(9Z-octadecenoyl)-glycerol + (9Z)-octadecenoate + H(+) [RHEA:39939]
  1-O-hexadecyl-2-acetyl-sn-glycerol + H2O = 1-O-hexadecyl-sn-glycerol + acetate + H(+) [RHEA:38563]
  cholesteryl (9Z-octadecenoate) + H2O = cholesterol + (9Z)-octadecenoate + H(+) [RHEA:33875]
  1,2-di-(9Z-octadecenoyl)-sn-glycerol + H2O = (9Z-octadecenoyl)-glycerol + (9Z)-octadecenoate + H(+) [RHEA:39935]
  2,3-di-(9Z)-octadecenoyl-sn-glycerol + H2O = 2-(9Z-octadecenoyl)-glycerol + (9Z)-octadecenoate + H(+) [RHEA:38383]
  1,2-di-(9Z-octadecenoyl)-glycerol + H2O = 2-(9Z-octadecenoyl)-glycerol + (9Z)-octadecenoate + H(+) [RHEA:38659]
  all-trans-retinyl hexadecanoate + H2O = all-trans-retinol + hexadecanoate + H(+) [RHEA:13933]
  1,2-di-(9Z-octadecenoyl)-glycerol + H2O = (9Z-octadecenoyl)-glycerol + (9Z)-octadecenoate + H(+) [RHEA:38455]
  a diacylglycerol + H2O = a monoacylglycerol + a fatty acid + H(+) [RHEA:32731]
